Lysine degradation - Tenacibaculum singaporense
KEGG pathway tsig00310
Organism: Tenacibaculum singaporense (Prokaryotes > Bacteria > Bacteroidota > Tenacibaculum)
Projected from a reference pathway through KEGG orthologs, so not all of it need apply to this organism.
Class: Metabolism > Amino acid metabolism

## Reactions
Glutaryl-CoA => Crotonoyl-CoA. Glutaryl-CoA + Electron-transferring flavoprotein <=> Crotonoyl-CoA + Reduced electron-transferring flavoprotein + CO2 (R02488, EC 1.3.8.6). Catalysed by glutaryl-CoA dehydrogenase: D6T69_02380.
Acetoacetyl-CoA => Acetyl-CoA. 2 Acetyl-CoA <=> CoA + Acetoacetyl-CoA (R00238, EC 2.3.1.9). Catalysed by acetyl-CoA C-acetyltransferase: D6T69_06775.
L-Lysine <=> D-Lysine (R00460, EC 5.1.1.10). Catalysed by amino-acid racemase: D6T69_14995.
L-2-Aminoadipate 6-semialdehyde <=> L-2-Aminoadipate (R13037). Catalysed by L-aminoadipate-semialdehyde dehydrogenase: D6T69_02780.
2-Oxoadipate => (R)-2-Hydroxyglutarate. 2-Oxoadipate + Oxygen <=> (R)-2-Hydroxyglutarate + CO2 (R13011, EC 1.13.11.93). Catalysed by 2-oxoadipate dioxygenase/decarboxylase: D6T69_12180.
[Dihydrolipoyllysine-residue succinyltransferase] S-glutaryldihydrolipoyllysine => Glutaryl-CoA. Glutaryl-CoA + Enzyme N6-(dihydrolipoyl)lysine <=> CoA + [Dihydrolipoyllysine-residue succinyltransferase] S-glutaryldihydrolipoyllysine (R02571, EC 2.3.1.61). Catalysed by 2-oxoglutarate dehydrogenase E2 component (dihydrolipoamide succinyltransferase): odhB (D6T69_01065), D6T69_07455.
Enzyme N6-(dihydrolipoyl)lysine => Enzyme N6-(lipoyl)lysine. Enzyme N6-(dihydrolipoyl)lysine + NAD+ <=> Enzyme N6-(lipoyl)lysine + NADH + H+ (R07618, EC 1.8.1.4). Catalysed by dihydrolipoyl dehydrogenase: lpdA (D6T69_11305), lpdA (D6T69_15140).
4-Trimethylammoniobutanal => 4-Trimethylammoniobutanoate. 4-Trimethylammoniobutanal + NAD+ + H2O <=> 4-Trimethylammoniobutanoate + NADH + H+ (R03283, EC 1.2.1.3). Catalysed by aldehyde dehydrogenase (NAD+): D6T69_04890.
